Organism: Chromohalobacter beijerinckii. Proteins placed by automatic annotation (unreviewed entries).

Member: glutathione gamma-glutamate hydrolase (EC 3.4.19.13); gamma-glutamyltransferase (EC 2.3.2.2). Genes: BTW10_07160 (A0A1Q8TDZ4)
  glutathione + H2O = L-cysteinylglycine + L-glutamate [RHEA:28807]
  an S-substituted glutathione + H2O = an S-substituted L-cysteinylglycine + L-glutamate [RHEA:59468]
  an N-terminal (5-L-glutamyl)-[peptide] + an alpha-amino acid = 5-L-glutamyl amino acid + an N-terminal L-alpha-aminoacyl-[peptide] [RHEA:23904]

Pathway: glutathione metabolism (sulfur metabolism) in Chromohalobacter beijerinckii.
